One subsystem of Path2Models BMID000000140302, a genome-scale metabolic model of Tremblaya princeps (strain PCIT): 10 reactions and 4 genes.
The model assigns no subsystems; reactions are grouped by the KEGG pathway of their KEGG reaction, so a group may be only a fragment of its pathway. Arrows are two-way because the pipeline did not curate directions.

1. (S)-malate:NAD+ oxidoreductase, EC 1.1.1.299, 1.1.1.37, 1.1.1.38
   H(+) + NADH(2-) + oxaloacetate <=> NAD(+) + (S)-malate  (intracellular)
   Genes: TPPCIT_149
   KEGG R00342

2. (S)-malate hydro-lyase (fumarate-forming), EC 4.2.1.2
   H2O + fumarate(2-) <=> (S)-malate  (intracellular)
   KEGG R01082

3. 5-methyltetrahydrofolate:NAD+ oxidoreductase, EC 1.5.1.20
   H(+) + NADH(2-) + (6R)-5,10-methylenetetrahydrofolate <=> 5-methyltetrahydrofolate(2-) + NAD(+)  (intracellular)
   Genes: TPPCIT_037 or MetaCyc_GH7J_39_MONOMER
   KEGG R07168

4. ATP:acetate phosphotransferase, EC 2.7.2.1, 2.7.2.15
   acetyl phosphate(2-) + ADP <=> acetate + ATP  (intracellular)
   KEGG R00315

5. Formate:tetrahydrofolate ligase (ADP-forming), EC 3.5.4.9, 6.3.4.3
   ATP + formate + (6S)-5,6,7,8-tetrahydrofolate <=> 10-formyltetrahydrofolate(2-) + ADP + phosphate  (intracellular)
   KEGG R00943

6. 5,10-Methenyltetrahydrofolate 5-hydrolase (decyclizing), EC 3.5.4.9, 6.3.4.3
   H2O + (6R)-5,10-methenyltetrahydrofolate <=> H(+) + 10-formyltetrahydrofolate(2-)  (intracellular)
   KEGG R01655

7. 5,10-methylenetetrahydrofolate:NADP+ oxidoreductase, EC 1.5.1.5
   (6R)-5,10-methylenetetrahydrofolate + NADP(+) <=> (6R)-5,10-methenyltetrahydrofolate + NADPH  (intracellular)
   KEGG R01220

8. acetyl-CoA:phosphate acetyltransferase, EC 2.3.1.8
   CoA + acetyl phosphate(2-) <=> acetyl-CoA(4-) + phosphate  (intracellular)
   KEGG R00230

9. ATP:pyruvate,water phosphotransferase, EC 2.7.9.2
   H2O + pyruvate + ATP <=> 2 H(+) + AMP + phosphoenolpyruvate + phosphate  (intracellular)
   KEGG R00199

10. citrate hydro-lyase (cis-aconitate-forming), EC 4.2.1.3, 4.2.1.4
   H2O + cis-aconitate(3-) <=> citrate  (intracellular)
   Genes: MetaCyc_GH7J_1_MONOMER
   KEGG R01325

Subsystem: Carbon fixation pathways in prokaryotes